Riboflavin/FAD biosynthesis in Aromatoleum aromaticum EbN1

Genome GCF_000025965.1 (Betaproteobacteria); 8 of 12 orthologous groups present.

- ribA, GTP cyclohydrolase II (COG0807; EC 3.5.4.25): EBN1_RS08765 (WP_041647080.1, 193 aa), EBN1_RS09990 (WP_277813124.1, 391 aa)
- RibD1, Diaminohydroxyphosphoribosylaminopyrimidine deaminase (COG0117; EC 3.5.4.26): EBN1_RS02850 (WP_011236402.1, 366 aa)
- RibD2, 5-amino-6-(5-phosphoribosylamino)uracil reductase (COG1985; EC 1.1.1.193): EBN1_RS02850 (WP_011236402.1, 366 aa)
- RibB, 3,4-dihydroxy-2-butanone 4-phosphate synthase (COG0108; EC 4.1.99.12): EBN1_RS09990 (WP_277813124.1, 391 aa)
- RibE, 6,7-dimethyl-8-ribityllumazine synthase (COG0054; EC 2.5.1.78): EBN1_RS09985 (WP_011237834.1, 156 aa)
- RibC, Riboflavin synthase (COG0307; EC 2.5.1.9): EBN1_RS09995 (WP_011237836.1, 201 aa)
- RifK, Archaeal riboflavin kinase (COG1339; EC 2.7.1.161): EBN1_RS08785 (WP_011237593.1, 159 aa)
- RibF1, FAD synthase (COG0196; EC 2.7.7.2): EBN1_RS12540 (WP_011238328.1, 312 aa)
Not found in this genome: gch3 (COG2429), ArfB (COG1402), RibCA (COG1731), RibL (COG0615)
